Organism: Homo sapiens
Evidence: text mining, prediction, high-throughput screens or automatic expansion of pathway diagrams; not curated as such by hand

Text-mined or predicted regulation:
- Transcription factors without a cited paper, each regulates transcription of [this gene product]: PRDM14 [PAZAR, DoRothEA confidence D]

Target: IL36RN
Identifier: Q9UBH0
Protein name: Interleukin-36 receptor antagonist protein